Organism: Amanita muscaria Koide BX008. Proteins placed by automatic annotation (unreviewed entries).

Sub-pathway: L-glutamate from 2-oxoglutarate and L-glutamine (NAD(+) route)
Step 1 of 1: glutamate synthase (NADH) (EC 1.4.1.14). Genes: M378DRAFT_97356 (A0A0C2T1F1)
  2 L-glutamate + NAD(+) = L-glutamine + 2-oxoglutarate + NADH + H(+) [RHEA:13753]

Pathway: L-glutamate biosynthesis via GLT pathway (amino-acid biosynthesis) in Amanita muscaria Koide BX008.
